One subsystem of EMBL GEMs Thermobacillus composti KWC4, a genome-scale metabolic model of Thermobacillus composti KWC4: 30 reactions and 14 genes.
The model file names no subsystems; reactions are grouped by the subsystem or pathway that their identifiers have in BiGG, VMH, KEGG or MetaCyc, so a group may be only a fragment of its pathway.

1. Acetyl-CoA C-acetyltransferase, EC 2.3.1.9
   2 Acetyl-CoA <-> Acetoacetyl-CoA + Coenzyme A  (cytosol)
   Genes: WP_015253399.1

2. 3-hydroxyacyl-CoA dehydrogenase (acetoacetyl-CoA), EC 1.1.1.35
   Acetoacetyl-CoA + H+ + Nicotinamide adenine dinucleotide - reduced <-> (S)-3-Hydroxybutanoyl-CoA + Nicotinamide adenine dinucleotide  (cytosol)
   Genes: WP_015254689.1

3. 3-hydroxyacyl-CoA dehydrogenase (acetoacetyl-CoA), EC 1.1.1.35
   (S)-3-Hydroxybutanoyl-CoA + Nicotinamide adenine dinucleotide -> Acetoacetyl-CoA + H+ + Nicotinamide adenine dinucleotide - reduced  (cytosol)
   Genes: WP_041853973.1

4. Acetyl-CoA C-acyltransferase (butanoyl-CoA) (r), EC 2.3.1.9
   Acetyl-CoA + Butanoyl-CoA <-> 3-Oxohexanoyl-CoA + Coenzyme A  (cytosol)
   Genes: WP_015253399.1

5. 3-hydroxyacyl-CoA dehydrogenase (3-oxohexanoyl-CoA), EC 1.1.1.35
   3-Oxohexanoyl-CoA + H+ + Nicotinamide adenine dinucleotide - reduced <-> (S)-3-Hydroxyhexanoyl-CoA + Nicotinamide adenine dinucleotide  (cytosol)
   Genes: WP_015254689.1

6. 3-hydroxyacyl-CoA dehydrogenase (3-oxohexanoyl-CoA), EC 1.1.1.35
   (S)-3-Hydroxyhexanoyl-CoA + Nicotinamide adenine dinucleotide -> 3-Oxohexanoyl-CoA + H+ + Nicotinamide adenine dinucleotide - reduced  (cytosol)
   Genes: WP_041853973.1

7. Acetyl-CoA carboxylase, EC 6.4.1.2
   Acetyl-CoA + ATP + Bicarbonate -> ADP + H+ + Malonyl-CoA + Phosphate  (cytosol)
   Genes: WP_015254700.1 and WP_015254845.1 and WP_015254846.1 and WP_015255455.1 and WP_083883242.1

8. Malonyl-CoA-ACP transacylase, EC 2.3.1.86
   Acyl carrier protein + Malonyl-CoA <-> Coenzyme A + Malonyl-[acyl-carrier protein]  (cytosol)
   Genes: WP_015255003.1 and WP_015255005.1

9. Fatty acid biosynthesis (n-C12:0)
   Acetoacetyl-ACP + 14 H+ + 4 Malonyl-[acyl-carrier protein] + 10 Nicotinamide adenine dinucleotide phosphate - reduced -> 4 Acyl carrier protein + 4 CO2 + Dodecanoyl-ACP (n-C12:0ACP) + 5 H2O + 10 Nicotinamide adenine dinucleotide phosphate  (cytosol)

10. Acetyl-CoA ACP transacylase, EC 2.3.1.86
   Acyl carrier protein + Acetyl-CoA <-> Acetyl-ACP + Coenzyme A  (cytosol)
   Genes: WP_015255002.1 or WP_015255006.1

11. Beta-ketoacyl-ACP synthase, EC 2.3.1.86
   Acetyl-ACP + H+ + Malonyl-[acyl-carrier protein] -> Acyl carrier protein + Acetoacetyl-ACP + CO2  (cytosol)
   Genes: WP_015255002.1 or WP_015255006.1 or (WP_015255002.1 and WP_015255006.1)

12. 3-hydroxy-myristoyl-ACP synthesis
   Dodecanoyl-ACP (n-C12:0ACP) + 2 H+ + Malonyl-[acyl-carrier protein] + Nicotinamide adenine dinucleotide phosphate - reduced -> (R)-3-Hydroxytetradecanoyl-[acyl-carrier protein] + Acyl carrier protein + CO2 + Nicotinamide adenine dinucleotide phosphate  (cytosol)
   Genes: (WP_015254213.1 and WP_015255002.1 and WP_015255006.1) or (WP_015255002.1 and WP_015255004.1 and WP_015255006.1)

13. Beta-ketoacyl-ACP synthase (2), EC 2.3.1.180
   Acetyl-CoA + H+ + Malonyl-[acyl-carrier protein] -> Acetoacetyl-ACP + CO2 + Coenzyme A  (cytosol)
   Genes: WP_015255002.1 or WP_015255006.1 or (WP_015255002.1 and WP_015255006.1)

14. Malonyl-ACP decarboxylase, EC 4.1.1.87
   H+ + Malonyl-[acyl-carrier protein] -> Acetyl-ACP + CO2  (cytosol)
   Genes: WP_015255002.1 or WP_015255006.1

15. Acyl-CoA dehydrogenase (butanoyl-CoA), EC 1.3.99.3
   Butanoyl-CoA + Flavin adenine dinucleotide oxidized <-> Crotonoyl-CoA + Flavin adenine dinucleotide reduced  (cytosol)

16. 3-cis-2-trans-enoyl-CoA isomerase, EC 5.3.3.8
   Tetradecenoyl-CoA (n-C14:1CoA) <-> Trans-Tetradec-2-enoyl-CoA  (cytosol)
   Genes: WP_041853973.1

17. 3-cis-2-trans-enoyl-CoA isomerase, EC 5.3.3.8
   Hexadecenoyl-CoA (n-C16:1CoA) <-> Trans-Hexadec-2-enoyl-CoA  (cytosol)
   Genes: WP_041853973.1

18. 3-cis-2-trans-enoyl-CoA isomerase, EC 5.3.3.8
   Octadecenoyl-CoA (n-C18:1CoA) <-> Trans-Octadec-2-enoyl-CoA  (cytosol)
   Genes: WP_041853973.1

19. 3-hydroxyacyl-CoA dehydrogenase (3-oxooctanoyl-CoA), EC 1.1.1.35
   3-Oxooctanoyl-CoA + H+ + Nicotinamide adenine dinucleotide - reduced <-> (S)-3-Hydroxyoctanoyl-CoA + Nicotinamide adenine dinucleotide  (cytosol)
   Genes: WP_015254689.1

20. 3-hydroxyacyl-CoA dehydrogenase (3-oxooctanoyl-CoA), EC 1.1.1.35
   (S)-3-Hydroxyoctanoyl-CoA + Nicotinamide adenine dinucleotide -> 3-Oxooctanoyl-CoA + H+ + Nicotinamide adenine dinucleotide - reduced  (cytosol)
   Genes: WP_041853973.1

21. 3-hydroxyacyl-CoA dehydrogenase (3-oxodecanoyl-CoA), EC 1.1.1.35
   3-Oxodecanoyl-CoA + H+ + Nicotinamide adenine dinucleotide - reduced <-> (S)-3-Hydroxydecanoyl-CoA + Nicotinamide adenine dinucleotide  (cytosol)
   Genes: WP_015254689.1

22. 3-hydroxyacyl-CoA dehydrogenase (3-oxodecanoyl-CoA), EC 1.1.1.35
   (S)-3-Hydroxydecanoyl-CoA + Nicotinamide adenine dinucleotide -> 3-Oxodecanoyl-CoA + H+ + Nicotinamide adenine dinucleotide - reduced  (cytosol)
   Genes: WP_041853973.1

23. 3-hydroxyacyl-CoA dehydrogenase (3-oxododecanoyl-CoA), EC 1.1.1.35
   3-Oxododecanoyl-CoA + H+ + Nicotinamide adenine dinucleotide - reduced <-> (S)-3-Hydroxydodecanoyl-CoA + Nicotinamide adenine dinucleotide  (cytosol)
   Genes: WP_015254689.1

24. 3-hydroxyacyl-CoA dehydrogenase (3-oxododecanoyl-CoA), EC 1.1.1.35
   (S)-3-Hydroxydodecanoyl-CoA + Nicotinamide adenine dinucleotide -> 3-Oxododecanoyl-CoA + H+ + Nicotinamide adenine dinucleotide - reduced  (cytosol)
   Genes: WP_041853973.1

25. 3-hydroxyacyl-CoA dehydrogenase (3-oxotetradecanoyl-CoA), EC 1.1.1.35
   3-Oxotetradecanoyl-CoA + H+ + Nicotinamide adenine dinucleotide - reduced <-> (S)-3-Hydroxytetradecanoyl-CoA + Nicotinamide adenine dinucleotide  (cytosol)
   Genes: WP_015254689.1

26. 3-hydroxyacyl-CoA dehydrogenase (3-oxotetradecanoyl-CoA), EC 1.1.1.35
   (S)-3-Hydroxytetradecanoyl-CoA + Nicotinamide adenine dinucleotide -> 3-Oxotetradecanoyl-CoA + H+ + Nicotinamide adenine dinucleotide - reduced  (cytosol)
   Genes: WP_041853973.1

27. 3-hydroxyacyl-CoA dehydrogenase (3-oxohexadecanoyl-CoA), EC 1.1.1.35
   3-Oxohexadecanoyl-CoA + H+ + Nicotinamide adenine dinucleotide - reduced <-> (S)-3-Hydroxyhexadecanoyl-CoA + Nicotinamide adenine dinucleotide  (cytosol)
   Genes: WP_015254689.1

28. 3-hydroxyacyl-CoA dehydrogenase (3-oxohexadecanoyl-CoA), EC 1.1.1.35
   (S)-3-Hydroxyhexadecanoyl-CoA + Nicotinamide adenine dinucleotide -> 3-Oxohexadecanoyl-CoA + H+ + Nicotinamide adenine dinucleotide - reduced  (cytosol)
   Genes: WP_041853973.1

29. 3-hydroxyacyl-CoA dehydrogenase (3-oxooctadecanoyl-CoA), peroxisomal, EC 1.1.1.35
   3-Oxooctadecanoyl-CoA + H+ + Nicotinamide adenine dinucleotide - reduced <-> (S)-3-Hydroxyoctadecanoyl-CoA + Nicotinamide adenine dinucleotide  (cytosol)
   Genes: WP_015254689.1

30. 3-hydroxyacyl-CoA dehydrogenase (3-oxooctadecanoyl-CoA), EC 1.1.1.35
   (S)-3-Hydroxyoctadecanoyl-CoA + Nicotinamide adenine dinucleotide -> 3-Oxooctadecanoyl-CoA + H+ + Nicotinamide adenine dinucleotide - reduced  (cytosol)
   Genes: WP_041853973.1

Genes: WP_015253399.1, WP_015254700.1, WP_015254845.1, WP_015254846.1, WP_015255455.1, WP_083883242.1, WP_015255002.1, WP_015255006.1, WP_041853973.1, WP_015254689.1, WP_015254213.1, WP_015255004.1, WP_015255003.1, WP_015255005.1

Subsystem: Membrane Lipid Metabolism